Biosynthesis of various plant secondary metabolites - Paracoccus liaowanqingii
KEGG pathway plia00999
Organism: Paracoccus liaowanqingii (Prokaryotes > Bacteria > Alphaproteobacteria > Paracoccus)
Projected from a reference pathway through KEGG orthologs, so not all of it need apply to this organism.
Only part of this genome's gene assignments is listed here.
Class: Metabolism > Biosynthesis of other secondary metabolites

Reactions
* L-Methionine => S-Adenosyl-L-methionine. Orthophosphate + Diphosphate + S-Adenosyl-L-methionine <=> ATP + L-Methionine + H2O (R00177, EC 2.5.1.6). Catalysed by S-adenosylmethionine synthetase: E4191_08000.
* cis-beta-D-Glucosyl-2-hydroxycinnamate => cis-2-Hydroxycinnamate. cis-beta-D-Glucosyl-2-hydroxycinnamate + H2O <=> cis-2-Hydroxycinnamate + D-Glucose (R04998, EC 3.2.1.21). Catalysed by beta-glucosidase: E4191_09145.
* 3-Dehydroshikimate => 3,5-Dehydroshikimate. 3-Dehydroshikimate + NADP+ <=> 3,5-Dehydroshikimate + NADPH + H+ (R12885, EC 1.1.1.25). Catalysed by shikimate dehydrogenase: E4191_14960.
